Organism: Desulfosarcina widdelii. Proteins placed by automatic annotation (unreviewed entries).

Other members. Genes: DSCW_09690 (A0A5K7YUU0)

Pathway: UDP-alpha-D-xylose biosynthesis (nucleotide-sugar biosynthesis) in Desulfosarcina widdelii.
